Organism: Tepidimonas charontis. Proteins placed by automatic annotation (unreviewed entries).

Sub-pathway: biotin from 7,8-diaminononanoate
Step 2 of 2: biotin synthase (EC 2.8.1.6). Genes: bioB (Tchar_00111, A0A554XKX5)
  (4R,5S)-dethiobiotin + (sulfur carrier)-SH + 2 reduced [2Fe-2S]-[ferredoxin] + 2 S-adenosyl-L-methionine = (sulfur carrier)-H + biotin + 2 5'-deoxyadenosine + 2 L-methionine + 2 oxidized [2Fe-2S]-[ferredoxin] [RHEA:22060]

Pathway: biotin biosynthesis (cofactor biosynthesis) in Tepidimonas charontis.
